# Tyrosine metabolism - Vicia villosa (hairy vetch)
KEGG pathway vvo00350
Organism: Vicia villosa (hairy vetch) (Eukaryotes > Plants > Eudicots > Pea family)
The steps and any description are KEGG's general ones. This genome's genes are matched to them by orthology.
Class: Metabolism > Amino acid metabolism

Tyrosine degradation, tyrosine => homogentisate (module M00044, partly present):
1) L-Tyrosine <=> 3-(4-Hydroxyphenyl)pyruvate. L-Tyrosine + 2-Oxoglutarate <=> 3-(4-Hydroxyphenyl)pyruvate + L-Glutamate (R00734, EC 2.6.1.1, 2.6.1.5, 2.6.1.9). Catalysed by aspartate aminotransferase, chloroplastic: 131596293, 131596296; tyrosine aminotransferase: 131620352; histidinol-phosphate aminotransferase: 131653003; aspartate aminotransferase, cytoplasmic: 131660022, 131660041; aspartate aminotransferase, mitochondrial: 131602378; bifunctional aspartate aminotransferase and glutamate/aspartate-prephenate aminotransferase: 131607796, 131641736.
2) 3-(4-Hydroxyphenyl)pyruvate => Homogentisate. 3-(4-Hydroxyphenyl)pyruvate + Oxygen <=> Homogentisate + CO2 (R02521, EC 1.13.11.27). Catalysed by 4-hydroxyphenylpyruvate dioxygenase: 131615857.
3) Homogentisate => 4-Maleylacetoacetate. Reaction R02519. No gene is listed for this step.
4) 4-Maleylacetoacetate <=> 4-Fumarylacetoacetate (R03181, EC 5.2.1.2). Catalysed by maleylacetoacetate isomerase: 131626146, 131638506, 131653536.
5) 4-Fumarylacetoacetate => Acetoacetate + Fumarate. Acetoacetate + Fumarate <=> 4-Fumarylacetoacetate + H2O (R01364, EC 3.7.1.2). Catalysed by fumarylacetoacetase: 131631999.

Further reactions:
* L-Tyrosine => 3,4-Dihydroxy-L-phenylalanine. Oxygen + 2 L-Tyrosine <=> 2 3,4-Dihydroxy-L-phenylalanine (R00031, EC 1.10.3.1). Catalysed by polyphenol oxidase: 131629340.
* 3,4-Dihydroxy-L-phenylalanine => Dopaquinone. Oxygen + 2 3,4-Dihydroxy-L-phenylalanine <=> 2 Dopaquinone + 2 H2O (R00045, EC 1.10.3.1). Catalysed by polyphenol oxidase: 131629340.
* Tyramine => 4-Hydroxyphenylacetaldehyde. Tyramine + H2O + Oxygen <=> 4-Hydroxyphenylacetaldehyde + Ammonia + Hydrogen peroxide (R02382, EC 1.4.3.21). Catalysed by primary-amine oxidase: 131611644, 131632469, 131640074, 131640515, 131640517, 131643462, 131661667.
* 3-Fumarylpyruvate => Pyruvate + Fumarate. 3-Fumarylpyruvate + H2O <=> Fumarate + Pyruvate (R01085, EC 3.7.1.5). Catalysed by acylpyruvate hydrolase: 131631353.
* L-Tyrosine => Dopaquinone. 3,4-Dihydroxy-L-phenylalanine + L-Tyrosine + Oxygen <=> Dopaquinone + 3,4-Dihydroxy-L-phenylalanine + H2O (R02078, EC 1.10.3.1). Catalysed by polyphenol oxidase: 131629340.
* Dopamine => 3,4-Dihydroxyphenylacetaldehyde. Dopamine + H2O + Oxygen <=> 3,4-Dihydroxyphenylacetaldehyde + Ammonia + Hydrogen peroxide (R04300, EC 1.4.3.21). Catalysed by primary-amine oxidase: 131611644, 131632469, 131640074, 131640515, 131640517, 131643462, 131661667.
* 3,4-Dihydroxyphenylethyleneglycol <=> 3,4-Dihydroxymandelaldehyde. 3,4-Dihydroxyphenylethyleneglycol + NAD+ <=> 3,4-Dihydroxymandelaldehyde + NADH + H+ (R04880, EC 1.1.1.1). Catalysed by alcohol dehydrogenase: 131637195, 131653276; S-(hydroxymethyl)glutathione dehydrogenase / alcohol dehydrogenase: 131610044, 131617873, 131622324, 131624745, 131628621, 131628939, 131628940, 131631288, 131631289, 131646570, 131646571, 131655992, 131660980, 131661725; alcohol dehydrogenase class-P: 131661339, 131661340, 131661341, 131661342, 131661343.
